One subsystem of EMBL GEMs Rummeliibacillus stabekisii PP9, a genome-scale metabolic model of Rummeliibacillus stabekisii PP9: 97 reactions and 34 genes.
The model file names no subsystems; reactions are grouped by the subsystem or pathway that their identifiers have in BiGG, VMH, KEGG or MetaCyc, so a group may be only a fragment of its pathway.

- Acetoacetyl-ACP + H+ + NADPH ⇌ (3R)-3-Hydroxyacyl-[acyl-carrier protein] + NADP+ in the cytosol. 3-oxoacyl-[acyl-carrier-protein] reductase (n-C4:0) (EC 1.1.1.100), encoded by WP_066785791.1 or WP_066786731.1 or WP_066789975.1 or WP_066790564.1.
- (3R)-3-Hydroxyacyl-[acyl-carrier protein] → But-2-enoyl-[acyl-carrier protein] + H2O in the cytosol. 3-hydroxyacyl-[acyl-carrier-protein] dehydratase (n-C4:0) (EC 4.2.1.58), no gene assigned.
- But-2-enoyl-[acyl-carrier protein] + H+ + NADH → Butyryl-ACP (n-C4:0ACP) + NAD+ in the cytosol. Enoyl-[acyl-carrier-protein] reductase (NADH) (n-C4:0) (EC 2.3.1.-), encoded by WP_066787454.1.
- Butyryl-ACP (n-C4:0ACP) + H+ + Malonyl-[acyl-carrier protein] → 3-Oxohexanoyl-[acyl-carrier protein] + Acyl carrier protein + CO2 in the cytosol. 3-oxoacyl-[acyl-carrier-protein] synthase (n-C6:0) (EC 2.3.1.86), encoded by WP_066791589.1.
- 3-Oxohexanoyl-[acyl-carrier protein] + H+ + NADPH ⇌ (R)-3-Hydroxyhexanoyl-[acyl-carrier protein] + NADP+ in the cytosol. 3-oxoacyl-[acyl-carrier-protein] reductase (n-C6:0) (EC 2.3.1.86), encoded by WP_066785791.1 or WP_066786731.1 or WP_066789975.1 or WP_066790564.1.
- (R)-3-Hydroxyhexanoyl-[acyl-carrier protein] → H2O + Trans-Hex-2-enoyl-[acyl-carrier protein] in the cytosol. 3-hydroxyacyl-[acyl-carrier-protein] dehydratase (n-C6:0) (EC 4.2.1.59), no gene assigned.
- H+ + NADH + Trans-Hex-2-enoyl-[acyl-carrier protein] → Hexanoyl-ACP (n-C6:0ACP) + NAD+ in the cytosol. Enoyl-[acyl-carrier-protein] reductase (NADH) (n-C6:0) (EC 2.3.1.-), encoded by WP_066787454.1.
- H+ + Hexanoyl-ACP (n-C6:0ACP) + Malonyl-[acyl-carrier protein] → 3-Oxooctanoyl-[acyl-carrier protein] + Acyl carrier protein + CO2 in the cytosol. 3-oxoacyl-[acyl-carrier-protein] synthase (n-C8:0) (EC 2.3.1.86), encoded by WP_066791589.1.
- 3-Oxooctanoyl-[acyl-carrier protein] + H+ + NADPH ⇌ (R)-3-Hydroxyoctanoyl-[acyl-carrier protein] + NADP+ in the cytosol. 3-oxoacyl-[acyl-carrier-protein] reductase (n-C8:0) (EC 2.3.1.86), encoded by WP_066785791.1 or WP_066786731.1 or WP_066789975.1 or WP_066790564.1.
- (R)-3-Hydroxyoctanoyl-[acyl-carrier protein] → H2O + Trans-Oct-2-enoyl-[acyl-carrier protein] in the cytosol. 3-hydroxyacyl-[acyl-carrier-protein] dehydratase (n-C8:0) (EC 4.2.1.59), no gene assigned.
- H+ + NADH + Trans-Oct-2-enoyl-[acyl-carrier protein] → NAD+ + Octanoyl-ACP (n-C8:0ACP) in the cytosol. Enoyl-[acyl-carrier-protein] reductase (NADH) (n-C8:0) (EC 2.3.1.-), encoded by WP_066787454.1.
- H+ + Malonyl-[acyl-carrier protein] + Octanoyl-ACP (n-C8:0ACP) → 3-Oxodecanoyl-[acyl-carrier protein] + Acyl carrier protein + CO2 in the cytosol. 3-oxoacyl-[acyl-carrier-protein] synthase (n-C10:0) (EC 2.3.1.86), encoded by WP_066791589.1.
- 3-Oxodecanoyl-[acyl-carrier protein] + H+ + NADPH ⇌ (R)-3-Hydroxydecanoyl-[acyl-carrier protein] + NADP+ in the cytosol. 3-oxoacyl-[acyl-carrier-protein] reductase (n-C10:0) (EC 2.3.1.86), encoded by WP_066785791.1 or WP_066786731.1 or WP_066789975.1 or WP_066790564.1.
- (R)-3-Hydroxydecanoyl-[acyl-carrier protein] → H2O + Trans-Dec-2-enoyl-[acyl-carrier protein] in the cytosol. 3-hydroxyacyl-[acyl-carrier-protein] dehydratase (n-C10:0) (EC 4.2.1.59), no gene assigned.
- H+ + NADH + Trans-Dec-2-enoyl-[acyl-carrier protein] → Decanoyl-ACP (n-C10:0ACP) + NAD+ in the cytosol. Enoyl-[acyl-carrier-protein] reductase (NADH) (n-C10:0) (EC 2.3.1.-), encoded by WP_066787454.1.
- Decanoyl-ACP (n-C10:0ACP) + H+ + Malonyl-[acyl-carrier protein] → 3-Oxododecanoyl-[acyl-carrier protein] + Acyl carrier protein + CO2 in the cytosol. 3-oxoacyl-[acyl-carrier-protein] synthase (n-C12:0) (EC 2.3.1.86), encoded by WP_066791589.1.
- 3-Oxododecanoyl-[acyl-carrier protein] + H+ + NADPH ⇌ (R)-3-Hydroxydodecanoyl-[acyl-carrier protein] + NADP+ in the cytosol. 3-oxoacyl-[acyl-carrier-protein] reductase (n-C12:0) (EC 2.3.1.86), encoded by WP_066785791.1 or WP_066786731.1 or WP_066789975.1 or WP_066790564.1.
- (R)-3-Hydroxydodecanoyl-[acyl-carrier protein] → H2O + Trans-Dodec-2-enoyl-[acyl-carrier protein] in the cytosol. 3-hydroxyacyl-[acyl-carrier-protein] dehydratase (n-C12:0) (EC 4.2.1.59), no gene assigned.
- H+ + NADH + Trans-Dodec-2-enoyl-[acyl-carrier protein] → Dodecanoyl-ACP (n-C12:0ACP) + NAD+ in the cytosol. Enoyl-[acyl-carrier-protein] reductase (NADH) (n-C12:0) (EC 2.3.1.-), encoded by WP_066787454.1.
- Dodecanoyl-ACP (n-C12:0ACP) + H+ + Malonyl-[acyl-carrier protein] → 3-Oxotetradecanoyl-[acyl-carrier protein] + Acyl carrier protein + CO2 in the cytosol. 3-oxoacyl-[acyl-carrier-protein] synthase (n-C14:0) (EC 2.3.1.86), encoded by WP_066791589.1.
- 3-Oxotetradecanoyl-[acyl-carrier protein] + H+ + NADPH ⇌ (R)-3-Hydroxytetradecanoyl-[acyl-carrier protein] + NADP+ in the cytosol. 3-oxoacyl-[acyl-carrier-protein] reductase (n-C14:0) (EC 2.3.1.86), encoded by WP_066785791.1 or WP_066786731.1 or WP_066789975.1 or WP_066790564.1.
- (R)-3-Hydroxytetradecanoyl-[acyl-carrier protein] → H2O + Trans-Tetradec-2-enoyl-[acyl-carrier protein] in the cytosol. 3-hydroxyacyl-[acyl-carrier-protein] dehydratase (n-C14:0) (EC 4.2.1.59), no gene assigned.
- H+ + NADH + Trans-Tetradec-2-enoyl-[acyl-carrier protein] → Myristoyl-ACP (n-C14:0ACP) + NAD+ in the cytosol. Enoyl-[acyl-carrier-protein] reductase (NADH) (n-C14:0) (EC 2.3.1.-), encoded by WP_066787454.1.
- H+ + Malonyl-[acyl-carrier protein] + Myristoyl-ACP (n-C14:0ACP) → 3-Oxohexadecanoyl-[acyl-carrier protein] + Acyl carrier protein + CO2 in the cytosol. 3-oxoacyl-[acyl-carrier-protein] synthase (n-C16:0) (EC 2.3.1.86), encoded by WP_066791589.1.
- 3-Oxohexadecanoyl-[acyl-carrier protein] + H+ + NADPH ⇌ R-3-hydroxypalmitoyl-[acyl-carrier protein] + NADP+ in the cytosol. 3-oxoacyl-[acyl-carrier-protein] reductase (n-C16:0) (EC 2.3.1.86), encoded by WP_066785791.1 or WP_066786731.1 or WP_066789975.1 or WP_066790564.1.
- R-3-hydroxypalmitoyl-[acyl-carrier protein] → H2O + Trans-Hexadec-2-enoyl-[acyl-carrier protein] in the cytosol. 3-hydroxyacyl-[acyl-carrier-protein] dehydratase (n-C16:0) (EC 4.2.1.59), no gene assigned.
- H+ + NADH + Trans-Hexadec-2-enoyl-[acyl-carrier protein] → NAD+ + Palmitoyl-ACP (n-C16:0ACP) in the cytosol. Enoyl-[acyl-carrier-protein] reductase (NADH) (n-C16:0) (EC 1.3.1.9), encoded by WP_066787454.1.
- H+ + Malonyl-[acyl-carrier protein] + Palmitoyl-ACP (n-C16:0ACP) → 3-Oxooctadecanoyl-[acyl-carrier protein] + Acyl carrier protein + CO2 in the cytosol. 3-oxoacyl-[acyl-carrier-protein] synthase (n-C18:0) (EC 2.3.1.41), encoded by WP_066791589.1.
- 3-Oxooctadecanoyl-[acyl-carrier protein] + H+ + NADPH ⇌ (R)-3-Hydroxyoctadecanoyl-[acyl-carrier protein] + NADP+ in the cytosol. 3-oxoacyl-[acyl-carrier-protein] reductase (n-C18:0) (EC 1.1.1.100), encoded by WP_066785791.1 or WP_066786731.1 or WP_066789975.1 or WP_066790564.1.
- (R)-3-Hydroxyoctadecanoyl-[acyl-carrier protein] → H2O + Trans-octadec-2-enoyl-[acyl-carrier protein] in the cytosol. 3-hydroxyacyl-[acyl-carrier-protein] dehydratase (n-C18:0) (EC 4.2.1.61), no gene assigned.
- H+ + NADH + Trans-octadec-2-enoyl-[acyl-carrier protein] → NAD+ + Octadecanoyl-ACP (n-C18:0ACP) in the cytosol. Enoyl-[acyl-carrier-protein] reductase (NADH) (n-C18:0) (EC 1.3.1.9), encoded by WP_066787454.1.
- Acyl carrier protein + ATP + Tetradecanoate (n-C14:0) → AMP + Myristoyl-ACP (n-C14:0ACP) + Diphosphate in the cytosol. Acyl-[acyl-carrier-protein] synthetase (n-C14:0) (EC 6.2.1.20), no gene assigned.
- Acyl carrier protein + ATP + Hexadecenoate (n-C16:1) → AMP + Cis-hexadec-9-enoyl-[acyl-carrier protein] (n-C16:1) + Diphosphate in the cytosol. Acyl-[acyl-carrier-protein] synthetase  (n-C16:1), no gene assigned.
- H+ + Cis-hexadec-9-enoyl-[acyl-carrier protein] (n-C16:1) + Malonyl-[acyl-carrier protein] → 3-oxo-cis-vacc-11-enoyl-[acyl-carrier protein] + Acyl carrier protein + CO2 in the cytosol. 3-oxoacyl-[acyl-carrier-protein] synthase (n-C18:1) (EC 2.3.1.179), encoded by WP_066791589.1.
- 3-oxo-cis-vacc-11-enoyl-[acyl-carrier protein] + H+ + NADPH → (R)-3-hydroxy-cis-vacc-11-enoyl-[acyl-carrier protein] + NADP+ in the cytosol. 3-oxoacyl-[acyl-carrier-protein] reductase (n-C18:1) (EC 1.1.1.100), encoded by WP_066785791.1 or WP_066786731.1 or WP_066789975.1 or WP_066790564.1.
- (R)-3-hydroxy-cis-vacc-11-enoyl-[acyl-carrier protein] → H2O + Trans-3-cis-11-vacceoyl-[acyl-carrier protein] in the cytosol. 3-hydroxyacyl-[acyl-carrier-protein] dehydratase (n-C18:1) (EC 4.2.1.61), no gene assigned.
- H+ + NADH + Trans-3-cis-11-vacceoyl-[acyl-carrier protein] → NAD+ + Cis-octadec-11-enoyl-[acyl-carrier protein] (n-C18:1) in the cytosol. Enoyl-[acyl-carrier-protein] reductase (NADH) (n-C18:1) (EC 1.3.1.9), encoded by WP_066787454.1.
- Acyl carrier protein + ATP + Octadecenoate (n-C18:1) → AMP + Cis-octadec-11-enoyl-[acyl-carrier protein] (n-C18:1) + Diphosphate in the cytosol. Acyl-[acyl-carrier-protein] synthetase  (n-C18:1), no gene assigned.
- Trans-Dec-2-enoyl-[acyl-carrier protein] ⇌ Cis-dec-3-enoyl-[acyl-carrier protein] (n-C10:1) in the cytosol. Trans-2-decenoyl-ACP isomerase, no gene assigned.
- Cis-dec-3-enoyl-[acyl-carrier protein] (n-C10:1) + H+ + Malonyl-[acyl-carrier protein] → 3-oxo-cis-dodec-5-enoyl-[acyl-carrier protein] + Acyl carrier protein + CO2 in the cytosol. 3-oxoacyl-[acyl-carrier-protein] synthase (n-C12:1) (EC 2.3.1.41), encoded by WP_066791589.1.
- 3-oxo-cis-dodec-5-enoyl-[acyl-carrier protein] + H+ + NADPH → (R)-3-hydroxy-cis-dodec-5-enoyl-[acyl-carrier protein] + NADP+ in the cytosol. 3-oxoacyl-[acyl-carrier-protein] reductase (n-C12:1) (EC 1.1.1.100), encoded by WP_066785791.1 or WP_066786731.1 or WP_066789975.1 or WP_066790564.1.
- (R)-3-hydroxy-cis-dodec-5-enoyl-[acyl-carrier protein] → H2O + Trans-3-cis-5-dodecenoyl-[acyl-carrier protein] in the cytosol. 3-hydroxyacyl-[acyl-carrier-protein] dehydratase (n-C12:1) (EC 4.2.1.61), no gene assigned.
- H+ + NADH + Trans-3-cis-5-dodecenoyl-[acyl-carrier protein] → Cis-dodec-5-enoyl-[acyl-carrier protein] (n-C12:1) + NAD+ in the cytosol. Enoyl-[acyl-carrier-protein] reductase (NADH) (n-C12:1) (EC 1.3.1.9), encoded by WP_066787454.1.
- Cis-dodec-5-enoyl-[acyl-carrier protein] (n-C12:1) + H+ + Malonyl-[acyl-carrier protein] → 3-oxo-cis-myristol-7-eoyl-[acyl-carrier protein] + Acyl carrier protein + CO2 in the cytosol. 3-oxoacyl-[acyl-carrier-protein] synthase (n-C14:1) (EC 2.3.1.41), encoded by WP_066791589.1.
- 3-oxo-cis-myristol-7-eoyl-[acyl-carrier protein] + H+ + NADPH → (R)-3-hydroxy-cis-myristol-7-eoyl-[acyl-carrier protein] + NADP+ in the cytosol. 3-oxoacyl-[acyl-carrier-protein] reductase (n-C14:1) (EC 1.1.1.100), encoded by WP_066785791.1 or WP_066786731.1 or WP_066789975.1 or WP_066790564.1.
- (R)-3-hydroxy-cis-myristol-7-eoyl-[acyl-carrier protein] → H2O + Trans-3-cis-7-myristoleoyl-[acyl-carrier protein] in the cytosol. 3-hydroxyacyl-[acyl-carrier-protein] dehydratase (n-C14:1) (EC 4.2.1.61), no gene assigned.
- H+ + NADH + Trans-3-cis-7-myristoleoyl-[acyl-carrier protein] → NAD+ + Cis-tetradec-7-enoyl-[acyl-carrier protein] (n-C14:1) in the cytosol. Enoyl-[acyl-carrier-protein] reductase (NADH) (n-C14:1) (EC 1.3.1.9), encoded by WP_066787454.1.
- H+ + Malonyl-[acyl-carrier protein] + Cis-tetradec-7-enoyl-[acyl-carrier protein] (n-C14:1) → 3-oxo-cis-palm-9-eoyl-[acyl-carrier protein] + Acyl carrier protein + CO2 in the cytosol. 3-oxoacyl-[acyl-carrier-protein] synthase (n-C16:1) (EC 2.3.1.41), encoded by WP_066791589.1.
- 3-oxo-cis-palm-9-eoyl-[acyl-carrier protein] + H+ + NADPH → (R)-3-hydroxy-cis-palm-9-eoyl-[acyl-carrier protein] + NADP+ in the cytosol. 3-oxoacyl-[acyl-carrier-protein] reductase (n-C16:1) (EC 1.1.1.100), encoded by WP_066785791.1 or WP_066786731.1 or WP_066789975.1 or WP_066790564.1.
- (R)-3-hydroxy-cis-palm-9-eoyl-[acyl-carrier protein] → H2O + Trans-3-cis-9-palmitoleoyl-[acyl-carrier protein] in the cytosol. 3-hydroxyacyl-[acyl-carrier-protein] dehydratase (n-C16:1) (EC 4.2.1.61), no gene assigned.
- H+ + NADH + Trans-3-cis-9-palmitoleoyl-[acyl-carrier protein] → Cis-hexadec-9-enoyl-[acyl-carrier protein] (n-C16:1) + NAD+ in the cytosol. Enoyl-[acyl-carrier-protein] reductase (NADH) (n-C16:1) (EC 1.3.1.9), encoded by WP_066787454.1.
- 2 D-Alanine + ATP ⇌ ADP + D-Alanyl-D-alanine + H+ + Phosphate in the cytosol. D-alanine-D-alanine ligase (reversible) (EC 6.3.2.4), encoded by WP_066784614.1 or WP_066790292.1.
- D-Alanyl-D-alanine + ATP + UDP-N-acetylmuramoyl-L-alanyl-D-gamma-glutamyl-meso-2,6-diaminopimelate → ADP + H+ + Phosphate + UDP-N-acetylmuramoyl-L-alanyl-D-glutamyl-meso-2,6-diaminopimeloyl-D-alanyl-D-alanine in the cytosol. UDP-N-acetylmuramoyl-L-alanyl-D-glutamyl-meso-2,6-diaminopimeloyl-D-alanyl-D-alanine synthetase (EC 6.3.2.10), encoded by WP_066790290.1.
- Undecaprenyl phosphate + UDP-N-acetylmuramoyl-L-alanyl-D-glutamyl-meso-2,6-diaminopimeloyl-D-alanyl-D-alanine → Undecaprenyl-diphospho-N-acetylmuramoyl-L-alanyl-D-glutamyl-meso-2,6-diaminopimeloyl-D-alanyl-D-alanine + UMP in the cytosol. Phospho-N-acetylmuramoyl-pentapeptide-transferase (meso-2,6-diaminopimelate) (EC 2.7.8.13), encoded by WP_066785199.1.
- UDP-N-acetyl-D-glucosamine + Undecaprenyl-diphospho-N-acetylmuramoyl-L-alanyl-D-glutamyl-meso-2,6-diaminopimeloyl-D-alanyl-D-alanine → H+ + Undecaprenyl-diphospho-N-acetylmuramoyl-(N-acetylglucosamine)-L-ala-D-glu-meso-2,6-diaminopimeloyl-D-ala-D-ala + UDP in the cytosol. UDP-N-acetylglucosamine-N-acetylmuramyl-(pentapeptide)pyrophosphoryl-undecaprenol N-acetylglucosamine transferase (EC 2.4.1.227), encoded by WP_066791903.1.
- Undecaprenyl-diphospho-N-acetylmuramoyl-(N-acetylglucosamine)-L-ala-D-glu-meso-2,6-diaminopimeloyl-D-ala-D-ala [cytosol] ⇌ Undecaprenyl-diphospho-N-acetylmuramoyl-(N-acetylglucosamine)-L-ala-D-glu-meso-2,6-diaminopimeloyl-D-ala-D-ala [extracellular space]. PBP substrate translocator, no gene assigned.
- Two linked disacharide pentapeptide murein units (uncrosslinked, middle of chain) + Undecaprenyl-diphospho-N-acetylmuramoyl-(N-acetylglucosamine)-L-ala-D-glu-meso-2,6-diaminopimeloyl-D-ala-D-ala → H+ + Three linked disacharide pentapeptide murein units (uncrosslinked, middle of chain) + Undecaprenyl diphosphate in the extracellular space. Murein polymerizing transglycosylase 2 (three linked units), encoded by WP_066788425.1.
- Three linked disacharide pentapeptide murein units (uncrosslinked, middle of chain) → 2 D-Alanine + Three disacharide linked murein units (pentapeptide crosslinked tetrapeptide (A2pm->D-ala) tetrapeptide corsslinked tetrapeptide (A2pm->D-ala)) (middle of chain) in the extracellular space. Murein crosslinking transpeptidase 1A:(A2pm->D-ala) (periplasm), encoded by WP_066788425.1.
- H2O + Three disacharide linked murein units (pentapeptide crosslinked tetrapeptide (A2pm->D-ala) tetrapeptide corsslinked tetrapeptide (A2pm->D-ala)) (middle of chain) → D-Alanine + Three disacharide linked murein units (tetrapeptide crosslinked tetrapeptide (A2pm->D-ala) & tetrapeptide corsslinked tetrapeptide (A2pm->D-ala)) (middle of chain) in the extracellular space. Murein D,D-carboxypeptidase (murein5px4px4p) (periplasm) (EC 3.4.16.4), encoded by WP_066791220.1.
- H2O + Undecaprenyl diphosphate → H+ + Phosphate + Undecaprenyl phosphate in the extracellular space. Undecaprenyl-diphosphatase (periplasm), encoded by WP_066790701.1.
- 2 Undecaprenyl-diphospho-N-acetylmuramoyl-(N-acetylglucosamine)-L-ala-D-glu-meso-2,6-diaminopimeloyl-D-ala-D-ala → 2 H+ + Two linked disacharide pentapeptide murein units (uncrosslinked, middle of chain) + 2 Undecaprenyl diphosphate in the extracellular space. Murein polymerizing transglycosylase, encoded by WP_066788425.1.
- Two linked disacharide pentapeptide murein units (uncrosslinked, middle of chain) → D-Alanine + Two disacharide linked murein units, pentapeptide crosslinked tetrapeptide (A2pm->D-ala) (middle of chain) in the extracellular space. Murein crosslinking transpeptidase 1A:(A2pm->D-ala) (periplasm), encoded by WP_066788425.1.
- H2O + Two disacharide linked murein units, pentapeptide crosslinked tetrapeptide (A2pm->D-ala) (middle of chain) → D-Alanine + Two disacharide linked murein units, tetrapeptide corsslinked tetrapeptide (A2pm->D-ala) (middle of chain) in the extracellular space. Murein D,D-carboxypeptidase (murein5px4p) (periplasm) (EC 3.4.16.4), encoded by WP_066791220.1.
- Two linked disacharide pentapeptide murein units (uncrosslinked, middle of chain) → D-Alanyl-D-alanine + Two disacharide linked murein units, pentapeptide corsslinked tripeptide (A2pm->A2pm) (middle of chain) in the extracellular space. Murein crosslinking transpeptidase 1B:(A2pm->A2pm) (periplasm), encoded by WP_066788425.1.
- H2O + Two linked disacharide pentapeptide murein units (uncrosslinked, middle of chain) → D-Alanine + Two linked disacharide pentapeptide and tetrapeptide murein units (uncrosslinked, middle of chain) in the extracellular space. Murein D,D-carboxypeptidase (murein5p5p) (periplasm) (EC 3.4.16.4), encoded by WP_066791220.1.
- H2O + Two linked disacharide pentapeptide and tetrapeptide murein units (uncrosslinked, middle of chain) → D-Alanine + Two linked disacharide tetrapeptide murein units (uncrosslinked, middle of chain) in the extracellular space. Murein D,D-carboxypeptidase (murein5p4p) (periplasm) (EC 3.4.16.4), encoded by WP_066791220.1.
- Ethanolamine → Acetaldehyde + Ammonium in the cytosol. Ethanolamine ammonia-lyase (EC 4.3.1.7), no gene assigned.
- ATP [cytosol] + CoA [cytosol] + Decanoate (n-C10:0) [periplasm] + H+ [periplasm] → AMP [cytosol] + Decanoyl-CoA (n-C10:0CoA) [cytosol] + H+ [cytosol] + Diphosphate [cytosol]. Fatty-acid-CoA ligase (decanoate transport via vectoral Co-A coupling), encoded by WP_066786487.1 or WP_066786867.1 or WP_066792075.1.
- ATP [cytosol] + CoA [cytosol] + Dodecanoate (n-C12:0) [periplasm] + H+ [periplasm] → AMP [cytosol] + Dodecanoyl-CoA (n-C12:0CoA) [cytosol] + H+ [cytosol] + Diphosphate [cytosol]. Fatty-acid-CoA ligase (dodecanoate transport via vectoral Co-A coupling), encoded by WP_066786487.1 or WP_066786867.1 or WP_066792075.1.
- ATP [cytosol] + CoA [cytosol] + H+ [periplasm] + Tetradecanoate (n-C14:0) [periplasm] → AMP [cytosol] + H+ [cytosol] + Diphosphate [cytosol] + Tetradecanoyl-CoA (n-C14:0CoA) [cytosol]. Fatty-acid-CoA ligase (tetradecanoate transport via vectoral Co-A coupling), encoded by WP_066786487.1 or WP_066786867.1 or WP_066792075.1.
- H2O + Tetradecanoyl-CoA (n-C14:0CoA) → CoA + H+ + Tetradecanoate (n-C14:0) in the cytosol. Fatty-acid-CoA thioesterase (tetradecanoate) (EC 3.1.2.2), encoded by WP_066790997.1.
- ATP [cytosol] + CoA [cytosol] + H+ [periplasm] + Tetradecenoate (n-C14:1) [periplasm] → AMP [cytosol] + H+ [cytosol] + Diphosphate [cytosol] + Tetradecenoyl-CoA (n-C14:1CoA) [cytosol]. Fatty-acid-CoA ligase (tetradecenoate transport via vectoral Co-A coupling), encoded by WP_066786487.1 or WP_066786867.1 or WP_066792075.1.
- ATP [cytosol] + CoA [cytosol] + H+ [periplasm] + Hexadecanoate (n-C16:0) [periplasm] → AMP [cytosol] + H+ [cytosol] + Palmitoyl-CoA (n-C16:0CoA) [cytosol] + Diphosphate [cytosol]. Fatty-acid-CoA ligase (hexadecanoate transport via vectoral Co-A coupling), encoded by WP_066786487.1 or WP_066786867.1 or WP_066792075.1.
- H2O + Palmitoyl-CoA (n-C16:0CoA) → CoA + H+ + Hexadecanoate (n-C16:0) in the cytosol. Fatty-acid-CoA thioesterase (hexadecanoate) (EC 3.1.2.22), encoded by WP_066790997.1.
- ATP [cytosol] + CoA [cytosol] + H+ [periplasm] + Hexadecenoate (n-C16:1) [periplasm] → AMP [cytosol] + H+ [cytosol] + Hexadecenoyl-CoA (n-C16:1CoA) [cytosol] + Diphosphate [cytosol]. Fatty-acid-CoA ligase (hexadecenoate transport via vectoral Co-A coupling), encoded by WP_066786487.1 or WP_066786867.1 or WP_066792075.1.
- H2O + Hexadecenoyl-CoA (n-C16:1CoA) → CoA + H+ + Hexadecenoate (n-C16:1) in the cytosol. Fatty-acid-CoA thioesterase (hexadecenoate), encoded by WP_066790997.1.
- ATP [cytosol] + CoA [cytosol] + H+ [periplasm] + Octadecanoate (n-C18:0) [periplasm] → AMP [cytosol] + H+ [cytosol] + Diphosphate [cytosol] + Stearoyl-CoA (n-C18:0CoA) [cytosol]. Fatty-acid-CoA ligase (octadecanoate transport via vectoral Co-A coupling), encoded by WP_066786487.1 or WP_066786867.1 or WP_066792075.1.
- ATP [cytosol] + CoA [cytosol] + H+ [periplasm] + Octadecenoate (n-C18:1) [periplasm] → AMP [cytosol] + H+ [cytosol] + Octadecenoyl-CoA (n-C18:1CoA) [cytosol] + Diphosphate [cytosol]. Fatty-acid-CoA ligase (octadecenoate transport via vectoral Co-A coupling), encoded by WP_066786487.1 or WP_066786867.1 or WP_066792075.1.
- H2O + Octadecenoyl-CoA (n-C18:1CoA) → CoA + H+ + Octadecenoate (n-C18:1) in the cytosol. Fatty-acid-CoA thioesterase (octadecenoate), no gene assigned.
- ATP [cytosol] + CoA [cytosol] + H+ [periplasm] + Hexanoate (n-C6:0) [periplasm] → AMP [cytosol] + H+ [cytosol] + Hexanoyl-CoA (n-C6:0CoA) [cytosol] + Diphosphate [cytosol]. Fatty-acid-CoA ligase (hexanoate transport via vectoral Co-A coupling), encoded by WP_066786487.1 or WP_066786867.1 or WP_066792075.1.
- ATP [cytosol] + CoA [cytosol] + H+ [periplasm] + Octanoate (n-C8:0) [periplasm] → AMP [cytosol] + H+ [cytosol] + Octanoyl-CoA (n-C8:0CoA) [cytosol] + Diphosphate [cytosol]. Fatty-acid-CoA ligase (octanoate transport via vectoral Co-A coupling), encoded by WP_066786487.1 or WP_066786867.1 or WP_066792075.1.
- H2O + Octanoyl-CoA (n-C8:0CoA) → CoA + H+ + Octanoate (n-C8:0) in the cytosol. Fatty-acid-CoA thioesterase (octanoate), no gene assigned.
- Acetyl-CoA + D-Glucosamine 1-phosphate → N-Acetyl-D-glucosamine 1-phosphate + CoA + H+ in the cytosol. Glucosamine-1-phosphate N-acetyltransferase (EC 2.3.1.157), encoded by WP_066791295.1.
- N-Acetyl-D-glucosamine 1-phosphate + H+ + UTP → Diphosphate + UDP-N-acetyl-D-glucosamine in the cytosol. UDP-N-acetylglucosamine diphosphorylase (EC 2.7.7.23), encoded by WP_066791295.1.
- Phosphoenolpyruvate + UDP-N-acetyl-D-glucosamine → Phosphate + UDP-N-acetyl-3-O-(1-carboxyvinyl)-D-glucosamine in the cytosol. UDP-N-acetylglucosamine 1-carboxyvinyltransferase (EC 2.5.1.7), encoded by WP_066791726.1 or WP_066791754.1.
- H+ + NADPH + UDP-N-acetyl-3-O-(1-carboxyvinyl)-D-glucosamine → NADP+ + UDP-N-acetylmuramate in the cytosol. UDP-N-acetylenolpyruvoylglucosamine reductase (EC 1.3.1.98), encoded by WP_066791980.1.
- L-Alanine + ATP + UDP-N-acetylmuramate → ADP + H+ + Phosphate + UDP-N-acetylmuramoyl-L-alanine in the cytosol. UDP-N-acetylmuramoyl-L-alanine synthetase (EC 6.3.2.8), encoded by WP_066788974.1.
- ATP + D-Glutamate + UDP-N-acetylmuramoyl-L-alanine → ADP + H+ + Phosphate + UDP-N-acetylmuramoyl-L-alanyl-D-glutamate in the cytosol. UDP-N-acetylmuramoyl-L-alanyl-D-glutamate synthetase (EC 6.3.2.9), encoded by WP_066785202.1.
- Meso-2,6-Diaminoheptanedioate + ATP + UDP-N-acetylmuramoyl-L-alanyl-D-glutamate → ADP + H+ + Phosphate + UDP-N-acetylmuramoyl-L-alanyl-D-gamma-glutamyl-meso-2,6-diaminopimelate in the cytosol. UDP-N-acetylmuramoyl-L-alanyl-D-glutamyl-meso-2,6-diaminopimelate synthetase (EC 6.3.2.13), encoded by WP_066784923.1 or WP_066785133.1 or WP_084246937.1.
- D-Glucose 1-phosphate + H+ + UTP → Diphosphate + UDPglucose in the cytosol. UTP-glucose-1-phosphate uridylyltransferase (irreversible) (EC 2.7.7.9), no gene assigned.
- H2O + 2 NAD+ + UDPglucose → 3 H+ + 2 NADH + UDP-D-glucuronate in the cytosol. UDPglucose 6-dehydrogenase (EC 1.1.1.22), no gene assigned.
- D-Fructose 6-phosphate + L-Glutamine → D-Glucosamine 6-phosphate + L-Glutamate in the cytosol. Glutamine-fructose-6-phosphate transaminase (EC 2.6.1.16), encoded by WP_066790706.1.
- D-Glucosamine 1-phosphate ⇌ D-Glucosamine 6-phosphate in the cytosol. Phosphoglucosamine mutase (EC 5.4.2.10), encoded by WP_066790710.1.
- D-Glutamate ⇌ L-Glutamate in the cytosol. Glutamate racemase (EC 5.1.1.3), encoded by WP_066788663.1.
- H2O + Two linked disacharide pentapeptide and tripeptide murein units (uncrosslinked, middle of chain) → D-Alanine + Two linked disacharide tetrapeptide and tripeptide murein units (uncrosslinked, middle of chain) in the extracellular space. Murein D,D-carboxypeptidase (murein5p3p) (periplasm) (EC 3.4.16.4), encoded by WP_066791220.1.
- H2O + 1D-myo-Inositol 1-phosphate → Myo-Inositol + Phosphate in the cytosol. Myo-inositol 1-phosphatase (EC 3.1.3.25), encoded by WP_066785081.1.
- H2O + Undecaprenyl diphosphate → H+ + Phosphate + Undecaprenyl phosphate in the cytosol. Undecaprenyl-diphosphatase, encoded by WP_066790199.1 or WP_066790701.1 or WP_066791515.1 or WP_066792005.1.

Genes: WP_066785791.1, WP_066786731.1, WP_066789975.1, WP_066790564.1, WP_066791589.1, WP_066784614.1, WP_066790292.1, WP_066787454.1, WP_066790997.1, WP_066786487.1, WP_066786867.1, WP_066792075.1, WP_066791295.1, WP_066790706.1, WP_066788663.1, WP_066788425.1, WP_066791220.1, WP_066785081.1, WP_066785199.1, WP_066790710.1, WP_066784923.1, WP_066785133.1, WP_084246937.1, WP_066791726.1, WP_066791754.1, WP_066791903.1, WP_066785202.1, WP_066788974.1, WP_066791980.1, WP_066790199.1, WP_066790701.1, WP_066791515.1, WP_066792005.1, WP_066790290.1

Subsystem: Cell Envelope Biosynthesis